DNA damage response > base excision repair (BER) > uracil repair DNA glycosylase (UNG)
Citrus clementina, MapMan bin assignment (PLAZA 5.0)

Identifier: 14.5.9
Parent bin: DNA damage response > base excision repair (BER)

Genes assigned to this bin (1):
- LOC18031750 (uracil-DNA glycosylase, mitochondrial)
